Organism: Vaccinium macrocarpon
Source: MapMan bin assignment (PLAZA 5.0)

Assembly protein (1):
vmacro18933

NDC80 outer complex (7):
vmacro16629, vmacro01788, vmacro20314, vmacro05226, vmacro20892, vmacro01757, vmacro05245

Center protein (1):
vmacro17651

MapMan bin: Cell cycle organisation > mitosis and meiosis > chromosome segregation > kinetochore proteins
Identifier: 13.3.2.3
Parent bin: Cell cycle organisation > mitosis and meiosis > chromosome segregation
Child terms with annotated genes: Cell cycle organisation > mitosis and meiosis > chromosome segregation > kinetochore proteins > kinetochore assembly protein (CENP-C) (1); Cell cycle organisation > mitosis and meiosis > chromosome segregation > kinetochore proteins > NDC80 outer kinetochore complex (7); Cell cycle organisation > mitosis and meiosis > chromosome segregation > kinetochore proteins > center kinetochore protein (Mis12) (1)
